One subsystem of EMBL GEMs Sulfurospirillum barnesii SES 3, a genome-scale metabolic model of Sulfurospirillum barnesii SES 3: 4 reactions and 4 genes.
The model file names no subsystems; reactions are grouped by the subsystem or pathway that their identifiers have in BiGG, VMH, KEGG or MetaCyc, so a group may be only a fragment of its pathway.

1. Agmatine deaminase, EC 3.5.3.12
   Agmatine + H2O => H+ + Ammonium + N-Carbamoylputrescine  (cytosol)
   Genes: WP_014769812.1

2. N-carbamoylputrescine amidohydrolase
   2 H+ + 2 H2O + N-Carbamoylputrescine => Bicarbonate + Ammonium + Putrescine  (cytosol)
   Genes: WP_014769816.1

3. Carboxylic acid dissociation
   CO2 + H2O <=> Carbonic acid  (cytosol)
   Genes: WP_014769720.1

4. Nitrous oxide reductase (nadh), EC 1.7.99.6
   H+ + Nitrous oxide + NADH => H2O + NAD+ + Nitrogen  (cytosol)
   Genes: WP_014768692.1

Subsystem: Nitrogen metabolism